Pathway: Methane metabolism - Fretibacter rubidus
KEGG pathway frb00680
Organism: Fretibacter rubidus (Prokaryotes > Bacteria > Alphaproteobacteria > Fretibacter)
The steps and any description are KEGG's general ones. This genome's genes are matched to them by orthology.
Only part of this genome's gene assignments is listed here.
Class: Metabolism > Energy metabolism

[Serine biosynthesis, glycerate-3P => serine (module M00020, partly present)]
1) 3-Phospho-D-glycerate => 3-Phosphonooxypyruvate. 3-Phospho-D-glycerate + NAD+ <=> 3-Phosphonooxypyruvate + NADH + H+ (R01513, EC 1.1.1.95). Catalysed by D-3-phosphoglycerate dehydrogenase / 2-oxoglutarate reductase: serA (AB6B37_10050).
2) 3-Phosphonooxypyruvate => O-Phospho-L-serine. Reaction R04173.
3) O-Phospho-L-serine => L-Serine. O-Phospho-L-serine + H2O <=> L-Serine + Orthophosphate (R00582, EC 3.1.3.3). Catalysed by phosphoserine phosphatase: serB (AB6B37_07870).

[Further reactions]
Glycine => L-Serine. 5,10-Methylenetetrahydrofolate + Glycine + H2O <=> Tetrahydrofolate + L-Serine (R00945, EC 2.1.2.1). Catalysed by glycine hydroxymethyltransferase: glyA (AB6B37_04015).
2-Phospho-D-glycerate <=> Phosphoenolpyruvate. 2-Phospho-D-glycerate <=> Phosphoenolpyruvate + H2O (R00658, EC 4.2.1.11). Catalysed by enolase 1/2/3: eno (AB6B37_04770).
Oxaloacetate => (S)-Malate. (S)-Malate + NAD+ <=> Oxaloacetate + NADH + H+ (R00342, EC 1.1.1.37). Catalysed by malate dehydrogenase: mdh (AB6B37_00130).
Acetate <=> Acetyl-CoA. ATP + Acetate + CoA <=> AMP + Diphosphate + Acetyl-CoA (R00235, EC 6.2.1.1). Catalysed by acetyl-CoA synthetase: acs (AB6B37_11125).
(2R)-3-Sulfolactate => 3-Sulfopyruvate. (2R)-3-Sulfolactate + NAD+ <=> 3-Sulfopyruvate + NADH + H+ (R07136, EC 1.1.1.37). Catalysed by malate dehydrogenase: mdh.
D-Fructose 1,6-bisphosphate => D-Fructose 6-phosphate. D-Fructose 1,6-bisphosphate + H2O <=> D-Fructose 6-phosphate + Orthophosphate (R00762, EC 3.1.3.11). Catalysed by fructose-1,6-bisphosphatase II / sedoheptulose-1,7-bisphosphatase: glpX (AB6B37_04665).
L-Serine => 5,10-Methylenetetrahydromethanopterin. L-Serine + 5,6,7,8-Tetrahydromethanopterin <=> 5,10-Methylenetetrahydromethanopterin + Glycine + H2O (R09099, EC 2.1.2.1). Catalysed by glycine hydroxymethyltransferase: glyA.
2-Phospho-D-glycerate <=> 3-Phospho-D-glycerate (R01518, EC 5.4.2.11). Catalysed by 2,3-bisphosphoglycerate-dependent phosphoglycerate mutase: gpmA (AB6B37_01215).
S-(Hydroxymethyl)glutathione => S-Formylglutathione. S-(Hydroxymethyl)glutathione + NAD+ <=> S-Formylglutathione + NADH + H+ (R06983, EC 1.1.1.284). Catalysed by S-(hydroxymethyl)glutathione dehydrogenase / alcohol dehydrogenase: AB6B37_02390, AB6B37_07280.
S-Formylglutathione => Formate. S-Formylglutathione + H2O <=> Formate + Glutathione (R00527, EC 3.1.2.12). Catalysed by S-formylglutathione hydrolase: fghA (AB6B37_02385), fghA (AB6B37_04975).
